Protein homeostasis > ubiquitin-proteasome system > ubiquitin-fold protein conjugation > ubiquitin conjugation (ubiquitylation)
Beta vulgaris subsp. vulgaris, MapMan bin assignment (MapMan store resource 534)

Identifier: 19.2.2.1
Parent bin: Protein homeostasis > ubiquitin-proteasome system > ubiquitin-fold protein conjugation
Child terms with annotated genes: Protein homeostasis > ubiquitin-proteasome system > ubiquitin-fold protein conjugation > ubiquitin conjugation (ubiquitylation) > ubiquitin-fold protein (UBQ) (3); Protein homeostasis > ubiquitin-proteasome system > ubiquitin-fold protein conjugation > ubiquitin conjugation (ubiquitylation) > ubiquitin-activating E1 protein (UBA) (2); Protein homeostasis > ubiquitin-proteasome system > ubiquitin-fold protein conjugation > ubiquitin conjugation (ubiquitylation) > ubiquitin-conjugating E2 protein (UBC) (13); Protein homeostasis > ubiquitin-proteasome system > ubiquitin-fold protein conjugation > ubiquitin conjugation (ubiquitylation) > ubiquitin-ligase E3 activities (189); Protein homeostasis > ubiquitin-proteasome system > ubiquitin-fold protein conjugation > ubiquitin conjugation (ubiquitylation) > polyubiquitination (7); Protein homeostasis > ubiquitin-proteasome system > ubiquitin-fold protein conjugation > ubiquitin conjugation (ubiquitylation) > regulatory protein (DA1) of ubiquitin receptor activity (2)

Protein homeostasis > ubiquitin-proteasome system > ubiquitin-fold protein conjugation > ubiquitin conjugation (ubiquitylation) > ubiquitin-fold protein (UBQ) (3):
- bv1_003370_nxxs
- bv4_091980_wamu
- bv7_179910_nnep

Protein homeostasis > ubiquitin-proteasome system > ubiquitin-fold protein conjugation > ubiquitin conjugation (ubiquitylation) > ubiquitin-activating E1 protein (UBA) (2):
bv5_103160_qwqf, bv7_175340_tffp

Protein homeostasis > ubiquitin-proteasome system > ubiquitin-fold protein conjugation > ubiquitin conjugation (ubiquitylation) > ubiquitin-conjugating E2 protein (UBC) (13):
- bv9_210270_ygzg
- bv5_116640_wfig
- bv_022470_iifg
- bv4_086180_naik
- bv1_004410_iamy
- bv5_113000_ntch
- bv1_006710_gwhw
- bv3_053960_gwqm
- bv6_129530_oeja
- bv3_064240_etxa
- bv7_169090_qhno
- bv6_154480_uanp
- bv5_100330_mzus

Protein homeostasis > ubiquitin-proteasome system > ubiquitin-fold protein conjugation > ubiquitin conjugation (ubiquitylation) > ubiquitin-ligase E3 activities (189):
bv2_042470_ypek, bv2_027540_nmrq, bv1_011130_tyza, bv1_008280_rdzo, bv6_144830_iwgs, bv7_162270_todi, bv2_043510_sqnh, bv8_200020_ixqa, bv9_225350_dcwa, bv4_079650_igus, bv1_005710_duwo, bv5_121380_cfft, bv4_090760_dfgk, bv9_214150_jqok, bv9_203640_uqiz, bv3_066420_qtwc, bv2_043770_cjqh, bv6_133190_dtxd, bv5_114740_jnmm, bv9_220400_rigy, bv9_208040_cuij, bv7_169030_hqwu, bv4_094420_qdmp, bv6_138750_nrfp, bv9_205120_hcow,
bv6_128940_sdmx, bv2_043630_iwjf, bv8_185030_xhua, bv9_215710_yxfx, bv8_188770_fhez, bv9_216200_wwic, bv2_026030_fasp, bv6_133210_uykq, bv1_008270_onix, bv1_013200_yeoq, bv7_169260_ezym, bv7_161280_gszr, bv6_137930_hmdf, bv7_174010_xeyg, bv3_058470_udfs, bv5_116300_nxoc, bv1_008490_gruo, bv1_018250_xqjm, bv7_156580_upkh, bv9_211050_wuax, bv3_060020_yuyg, bv9_202770_qzux, bv1_014400_wkij, bv9_207260_kiyi, bv1_014790_ymjh,
bv6_147210_gxpd, bv_001740_arzx, bv6_142570_jxeg, bv9_216730_patu, bv5_106510_ujsg, bv3_054880_ugrx, bv3_067030_dkef, bv4_094390_ccxr, bv1_004250_kmdh, bv4_094940_rnyr, bv6_147670_kwfr, bv4_074750_hepm, bv1_005440_xqwr, bv6_152690_eupm, bv6_156110_exay, bv4_074340_qjcz, bv4_072440_ewah, bv6_147640_rcie, bv5_126120_rcrk, bv4_086250_dzsf, bv_011510_wusi, bv_007490_msyz, bv2_043480_asfn, bv7_172300_jhru, bv3_066440_kpep,
bv5_125620_rszc, bv2_037540_rutq, bv2_027450_tnsc, bv5_100910_diai, bv6_133170_cewx, bv5_125650_fnqf, bv3_059750_jwex, bv5_125830_ship, bv7_157400_wayh, bv6_145130_opxd, bv7_178530_cfct, bv7_162360_qoun, bv2_033590_mnsp, bv4_096870_ehkf, bv9_205900_xrcd, bv_005560_adqy, bv6_133060_joit, bv5_121370_pczh, bv5_114010_qkrm, bv5_098610_efid, bv8_195660_pnxf, bv6_137000_hxif, bv6_149270_zsci, bv6_127640_yoyr, bv_008270_xszx,
bv5_114340_qdqq, bv3_049310_eccy, bv7_170020_cket, bv1_008340_zoaj, bv1_016520_ixjp, bv3_062170_fuhi, bv8_192200_mtiy, bv9_218150_ukuh, bv8_191110_kfqo, bv4_090620_zdau, bv7_171170_cpoh, bv_003780_fccd, bv6_133130_rnmn, bv3_069180_mejd, bv5_121390_pmxa, bv6_138820_zrmw, bv2_041100_djsj, bv5_116020_qocu, bv5_116810_xrxs, bv5_108540_zcpk, bv4_094410_gszm, bv7_163120_gqkz, bv2_041370_dtex, bv8_201840_ymmk, bv1_008300_trzc,
bv7_164250_pmiw, bv7_171960_oyyq, bv3_064080_potm, bv3_051920_hyzz, bv7_162220_cyit, bv2_046270_egph, bv_004300_tqta, bv1_015820_oeuc, bv7_171180_eciq, bv9_209190_fwwo, bv3_066450_hstn, bv2_027530_rmdf, bv1_016830_tywa, bv1_003000_ykhw, bv4_079000_uzuo, bv6_153900_wqxh, bv5_122260_kofs, bv_012110_qmzj, bv3_048930_ngdt, bv9_206580_agtp, bv4_097210_jqfr, bv6_151150_dakj, bv2_025180_zzst, bv1_014180_cegu, bv1_017250_hdez,
bv5_106710_qqpe, bv5_119640_euwj, bv5_121000_kpyy, bv8_183460_crfu, bv3_065240_ixjq, bv6_133180_zcrh, bv7_160980_hyzw, bv5_100240_fyeq, bv2_029450_ytrw, bv4_094150_zahq, bv1_020100_axrz, bv8_186290_ihzi, bv6_142750_smcu, bv8_192210_tktu, bv7_163340_wgfg, bv1_008260_zwzy, bv7_174060_uxfk, bv8_198260_fjtf, bv4_077010_eogr, bv8_183250_dqur, bv6_138790_oktq, bv5_115450_dryo, bv2_046460_jjuf, bv9_212250_yotn, bv4_094470_zqno,
bv8_197070_rddu, bv8_193950_omxn, bv4_094400_andk, bv5_108520_ezor, bv_015450_wuxw, bv_001810_zdxq, bv9_216090_aahd, bv4_094460_sqga, bv7_169270_ihzw, bv4_075870_cgxn, bv9_226140_myxh, bv3_067640_kzqk, bv5_116650_musy, bv3_066320_qypy

Protein homeostasis > ubiquitin-proteasome system > ubiquitin-fold protein conjugation > ubiquitin conjugation (ubiquitylation) > polyubiquitination (7):
bv4_079000_uzuo, bv6_145130_opxd, bv6_147210_gxpd, bv7_170860_itgk, bv7_174200_gsdp, bv7_174210_fyxz, bv_013610_fxda

Protein homeostasis > ubiquitin-proteasome system > ubiquitin-fold protein conjugation > ubiquitin conjugation (ubiquitylation) > regulatory protein (DA1) of ubiquitin receptor activity (2):
bv2_025600_eucd, bv6_138060_xufk
